MapMan bin: Chromatin organisation > nucleosome remodeling > ISWI chromatin remodeling complexes > ISWI-CRA complex > component ARID5
Species: Panicum hallii
Database: MapMan bin assignment (PLAZA 5.0)
Identifier: 12.4.2.3.2
Parent bin: Chromatin organisation > nucleosome remodeling > ISWI chromatin remodeling complexes > ISWI-CRA complex

Genes assigned to this bin (2):
- Pahal.2G274600
- Pahal.6G223300
